# RNA processing > pre-mRNA splicing > spliceosome assembly and disassembly > assembly factor (GEMIN2)

Organism: Davidia involucrata
Source: MapMan bin assignment (PLAZA 5.0)

Genes assigned to this bin (2):
- Dinv22688
- Dinv44218

Identifier: 16.2.7.2
Parent bin: RNA processing > pre-mRNA splicing > spliceosome assembly and disassembly
